Mureine biosynthesis in Nodosilinea sp. E11

Genome GCF_032813545.1 (Cyanobacteriota); 11 of 11 orthologous groups present.

- MurA, UDP-N-acetylglucosamine enolpyruvyl transferase (COG0766; EC 2.5.1.7): RRF56_RS08845 (WP_317037271.1, 450 aa)
- MurB, UDP-N-acetylmuramate dehydrogenase (COG0812; 1.3.1.98): RRF56_RS11115 (WP_317037710.1, 290 aa)
- MurC, UDP-N-acetylmuramate-alanine ligase (COG0773; EC 6.3.2.8): RRF56_RS11120 (WP_317037711.1, 514 aa)
- MurD, UDP-N-acetylmuramoylalanine-D-glutamate ligase (COG0771; EC 6.3.2.9): RRF56_RS23825 (WP_317035641.1, 448 aa)
- MurE, UDP-N-acetylmuramyl tripeptide synthase (COG0769; EC 6.3.2.13): RRF56_RS06550 (WP_317036833.1, 896 aa), RRF56_RS14585 (WP_317033895.1, 502 aa), RRF56_RS23355 (WP_317035551.1, 438 aa)
- MurF, UDP-N-acetylmuramyl pentapeptide synthase (COG0770; EC 6.3.2.10): RRF56_RS15530 (WP_317034079.1, 453 aa)
- Rfe, UDP-N-acetylmuramyl pentapeptide phosphotransferase/UDP-N-acetylglucosamine-1-phosphate transferase (COG0472; EC 2.7.8.13): RRF56_RS08455 (WP_317037199.1, 364 aa), RRF56_RS11995 (WP_317037876.1, 348 aa), RRF56_RS13340 (WP_317038131.1, 352 aa)
- MurG, UDP-N-acetylglucosamine:LPS N-acetylglucosamine transferase (COG0707; EC 2.4.1.227): RRF56_RS13200 (WP_317038104.1, 368 aa), RRF56_RS14510 (WP_317033881.1, 150 aa)
- MurI, Glutamate racemase (COG0796; EC 5.1.1.3): RRF56_RS13600 (WP_317038181.1, 281 aa)
- DdlA, D-alanine-D-alanine ligase (COG1181; EC 6.3.2.4): RRF56_RS04655 (WP_317036462.1, 356 aa), RRF56_RS06550 (WP_317036833.1, 896 aa), RRF56_RS15385 (WP_317034050.1, 636 aa)
- Alr, Alanine racemase (COG0787; EC 5.1.1.1): RRF56_RS14170 (WP_317038291.1, 397 aa)
